Cell cycle

Organism: Asparagus officinalis
Source: Plant Reactome R-AOF-9640670; GO: cell cycle (GO:0007049)

Inferred computationally, by protein orthology, from the curated rice pathway; names of forms and residue numbers follow that pathway's proteins.

Part of: Cellular processes
Sub-pathways:
- Mitosis

Members (sub-pathways included) (47): A4U43_C01F16870, A4U43_C01F18770, A4U43_C02F430, A4U43_C03F18890, A4U43_C04F18800, A4U43_C04F22700, A4U43_C05F16650, LOC109823232, LOC109823629, LOC109824172, LOC109824352, LOC109824412, LOC109825400, LOC109825967, LOC109826168, LOC109826819, LOC109827824, LOC109828194, LOC109828979, LOC109829764, LOC109830588, LOC109830665, LOC109831581, LOC109832946, LOC109834149, LOC109836584, LOC109836802, LOC109837386, LOC109837475, LOC109837518, LOC109837664, LOC109837963, LOC109838651, LOC109840114, LOC109840691, LOC109842942, LOC109845383, LOC109846470, LOC109849113, LOC109849301, LOC109849440, LOC109850145, LOC109850348, LOC109850477, LOC109850600, LOC109850716, LOC109851010